One subsystem of Gut microbiome atlas model msp_1273, a genome-scale metabolic model of unclassified Bacteroidales (metagenomic species pangenome msp_1273): 10 reactions.
The model file names no subsystems; reactions are grouped by the subsystem or pathway that their identifiers have in BiGG, VMH, KEGG or MetaCyc, so a group may be only a fragment of its pathway.

reaction | equation | compartment | EC | gene rule | PMID
ATP:4-amino-5-hydroxymethyl-2-methylpyrimidine 5-phosphotransferase | ATP + Toxopyrimidine -> ADP + 4-Amino-5-phosphomethyl-2-methylpyrimidine | cytosol | 2.7.1.49 | - | -
ATP:4-amino-2-methyl-5-phosphomethylpyrimidine phosphotransferase | ATP + 4-Amino-5-phosphomethyl-2-methylpyrimidine <-> ADP + 4-Amino-2-methyl-5-diphosphomethylpyrimidine | cytosol | 2.7.4.7 | - | -
2-Methyl-4-amino-5-hydroxymethylpyrimidine-diphosphate:4-methyl-5- | H+ + 4-Methyl-5--2-phosphoethyl-thiazole + 4-Amino-2-methyl-5-diphosphomethylpyrimidine <-> PPi + Thiamine phosphate | cytosol | 2.5.1.3 | - | -
ATP:thiamin-phosphate phosphotransferase | ATP + Thiamine phosphate <-> ADP + TPP | cytosol | 2.7.4.16 | - | -
Thiamin diphosphate phosphohydrolase | H2O + TPP -> Phosphate + H+ + Thiamine phosphate | cytosol | 3.6.1.15 | - | -
thiamin phosphatase, extracellular | H2O + Thiamine phosphate -> Phosphate + H+ + Thiamin | cytosol | 3.1.3.-, 3.1.3.2 | - | -
ATP:thiamin pyrophosphotransferase | ATP + Thiamin -> AMP + TPP | cytosol | 2.7.6.2 | - | -
ATP:thiamin pyrophosphotransferase | ATP + TPP <-> ADP + Thiamin triphosphate | cytosol | 2.7.4.15, 2.7.6.2 | - | -
ATP:4-methyl-5-(2-hydroxyethyl)-thiazole 2-phosphotransferase | ATP + 4-Methyl-5--2-hydroxyethyl-thiazole -> ADP + 4-Methyl-5--2-phosphoethyl-thiazole | cytosol | 2.7.1.50 | - | -
1-Deoxy-D-xylulose-5-phosphate pyruvate-lyase (carboxylating) | Pyruvate + H+ + Glyceraldehyde3-phosphate -> CO2 + 1-deoxy-D-xylulose5-phosphate | cytosol | 2.2.1.7 | - | -

Subsystem: Thiamine metabolism